UDP-alpha-D-glucuronate biosynthesis in Exilibacterium tricleocarpae

Class: Nucleotide-sugar biosynthesis. Proteins placed by automatic annotation (unreviewed entries).

Sub-pathway: UDP-alpha-D-glucuronate from UDP-alpha-D-glucose
Step 1 of 1: UDP-glucose 6-dehydrogenase (EC 1.1.1.22). Genes: FKG94_06220 (A0A545U455)
  UDP-alpha-D-glucose + 2 NAD(+) + H2O = UDP-alpha-D-glucuronate + 2 NADH + 3 H(+) [RHEA:23596]
